Thiamine diphosphate biosynthesis in Chitiniphilus eburneus

Class: Cofactor biosynthesis. Proteins placed by automatic annotation (unreviewed entries).

Sub-pathway: 4-methyl-5-(2-phosphoethyl)-thiazole from 5-(2-hydroxyethyl)-4-methylthiazole
Step 1 of 1: hydroxyethylthiazole kinase (EC 2.7.1.50). Genes: thiM (FAZ21_07295, A0A4U0Q1I5)
  5-(2-hydroxyethyl)-4-methylthiazole + ATP = 4-methyl-5-(2-phosphooxyethyl)-thiazole + ADP + H(+) [RHEA:24212]

Sub-pathway: thiamine phosphate from 4-amino-2-methyl-5-diphosphomethylpyrimidine and 4-methyl-5-(2-phosphoethyl)-thiazole
Step 1 of 1: thiamine phosphate synthase (EC 2.5.1.3). Genes: thiE (FAZ21_07290, A0A4V6WI97)
  2-(2-carboxy-4-methylthiazol-5-yl)ethyl phosphate + 4-amino-2-methyl-5-(diphosphooxymethyl)pyrimidine + 2 H(+) = thiamine phosphate + CO2 + diphosphate [RHEA:47848]
  4-methyl-5-(2-phosphooxyethyl)-thiazole + 4-amino-2-methyl-5-(diphosphooxymethyl)pyrimidine + H(+) = thiamine phosphate + diphosphate [RHEA:22328]
  2-[(2R,5Z)-2-carboxy-4-methylthiazol-5(2H)-ylidene]ethyl phosphate + 4-amino-2-methyl-5-(diphosphooxymethyl)pyrimidine + 2 H(+) = thiamine phosphate + CO2 + diphosphate [RHEA:47844]

Sub-pathway: thiamine diphosphate from thiamine phosphate
Step 1 of 1: thiamine-phosphate kinase (EC 2.7.4.16). Genes: thiL (FAZ21_12575, A0A4U0PWF9)
  thiamine phosphate + ATP = thiamine diphosphate + ADP [RHEA:15913]

Not placed at a step:
Member: phosphomethylpyrimidine synthase (EC 4.1.99.17). Genes: thiC (FAZ21_02865, A0A4U0Q7S7)
  5-amino-1-(5-phospho-beta-D-ribosyl)imidazole + S-adenosyl-L-methionine = 4-amino-2-methyl-5-(phosphooxymethyl)pyrimidine + CO + 5'-deoxyadenosine + formate + L-methionine + 3 H(+) [RHEA:24840]
Member: thiazole synthase (EC 2.8.1.10). Genes: thiG (FAZ21_13040, A0A4U0PUB9)
  [ThiS sulfur-carrier protein]-C-terminal-Gly-aminoethanethioate + 2-iminoacetate + 1-deoxy-D-xylulose 5-phosphate = [ThiS sulfur-carrier protein]-C-terminal Gly-Gly + 2-[(2R,5Z)-2-carboxy-4-methylthiazol-5(2H)-ylidene]ethyl phosphate + 2 H2O + H(+) [RHEA:26297]
Other members. Genes: thiD (FAZ21_07285, A0A4U0Q1E4), FAZ21_04050 (A0A4U0QN16)
